Organism: Arabidopsis thaliana
Source: PlantRegMap
Method: promoter motif matches that lie in conserved elements or pass the FunTFBS conservation filter

Targets with a functional binding site (FunTFBS) (352):
2-Cys Prx B, AAT, ABCG31, ABCG8, ABCI19, ABCI21, ABO5, ABR1, ACP3, ACS12, AGD6, AGO5, AK-LYS1, ANT1, AP1, ASB1, AT1G01448, AT1G02710, AT1G02870, AT1G02890, AT1G02960, AT1G03070, AT1G03540, AT1G03910, AT1G05136,
AT1G06840, AT1G08210, AT1G08280, AT1G13910, AT1G14640, AT1G14810, AT1G15825, AT1G16270, AT1G16740, AT1G18560, AT1G19485, AT1G19740, AT1G20290, AT1G21000, AT1G21528, AT1G22270, AT1G23410, AT1G23700, AT1G26750, AT1G27210, AT1G27570, AT1G31835, AT1G31840, AT1G34150, AT1G34360,
AT1G47900, AT1G50440, AT1G50510, AT1G51650, AT1G53760, AT1G55820, AT1G55880, AT1G55890, AT1G56180, AT1G57720, AT1G58150, AT1G61540, AT1G62970, AT1G67792, AT1G68140, AT1G69070, AT1G70750, AT1G71140, AT1G73940, AT1G75200, AT1G75210, AT1G75335, AT1G77480, AT1G79075, AT1G79260,
AT2G01250, AT2G01480, AT2G01710, AT2G01820, AT2G04540, AT2G10608, AT2G13422, AT2G16930, AT2G17360, AT2G17630, AT2G17705, AT2G20690, AT2G20720, AT2G20784, AT2G22100, AT2G22110, AT2G22120, AT2G22400, AT2G23070, AT2G23118, AT2G23348, AT2G25200, AT2G25800, AT2G28090, AT2G30032,
AT2G30160, AT2G31018, AT2G35040, AT2G35050, AT2G37310, AT2G37320, AT2G38660, AT2G40020, AT2G41130, AT2G42650, AT2G44255, AT2G44660, AT2G44730, AT2G44735, AT3G01820, AT3G02760, AT3G03230, AT3G04490, AT3G04600, AT3G05570, AT3G09410, AT3G10680, AT3G10860, AT3G11450, AT3G11460,
AT3G11470, AT3G14390, AT3G15260, AT3G22100, AT3G22180, AT3G22470, AT3G24860, AT3G26580, AT3G26700, AT3G42130, AT3G45400, AT3G49400, AT3G49410, AT3G50230, AT3G51980, AT3G52130, AT3G52860, AT3G53580, AT3G53890, AT3G54000, AT3G55690, AT3G56570, AT3G56770, AT3G57570, AT3G58600,
AT3G58660, AT3G59068, AT3G59980, AT3G61080, AT3G62370, AT3G62810, AT4G02250, AT4G02820, AT4G03460, AT4G04614, AT4G04940, AT4G06534, AT4G12540, AT4G13720, AT4G15830, AT4G16510, AT4G17920, AT4G18460, AT4G18465, AT4G18905, AT4G23885, AT4G25210, AT4G25680, AT4G26480, AT4G28020,
AT4G30097, AT4G30845, AT4G30990, AT4G31150, AT4G32510, AT4G38710, AT5G01710, AT5G01712, AT5G02815, AT5G06120, AT5G06210, AT5G06280, AT5G06360, AT5G08050, AT5G09655, AT5G09700, AT5G20370, AT5G21960, AT5G22340, AT5G27970, AT5G28740, AT5G40040, AT5G40520, AT5G40530, AT5G42770,
AT5G44540, AT5G45790, AT5G46390, AT5G46430, AT5G46630, AT5G49400, AT5G49560, AT5G49840, AT5G53070, AT5G55580, AT5G55600, AT5G55620, AT5G56140, AT5G56940, AT5G57290, AT5G57890, AT5G58160, AT5G58980, AT5G59945, AT5G60820, AT5G63000, AT5G63010, AT5G63550, AT5G64670, AT5G64680,
AT5G65445, AT5G66240, AT5G67170, AT5G67220, ATGRIP, ATL43, ATMG00140, ATTRX4, BTF3, CAL, CER7, CIB22, CKA3, CLV1, CPSF73-II, DAA1, DI21, DIT2.1, DRB4, EIF2, EIF2 BETA, EIF3E, ELO3, EMB1303, EMB1687,
EMB1789, emb2734, emb2737, emb2742, EMB3143, ENO1, ENODL7, ERO2, EXO84B, FBL17, FC1, FEZ, FHIT, FHY1, FLD, FRS2, FUC1, GLCAK, GSTF10, HEN2, HIT1, HVA22H, IMD2, IMS1, INO80,
MCM8, MED22B, MEE4, MES17, MIR414, mtACP2, MYB77, NAC015, NAC066, NAF1, NAGK, NAP7, NF-YC4, NS1, NUC, ORP1A, OTC, PAB2, PAB4, PAP15, pde191, PDE331, PDF2, PDIL5-1, PERK7,
PEX11E, PEX13, PGSIP6, PK1, PMD2, PRORP2, PRS3, PTP1, PUB23, PUB49, PUM1, PUM23, RAD23A, RARE1, RAS1, RBL7, RHL2, RIN1, RLK902, RMI1, RPA70C, RPB5E, RPL3P, RPS28, RRG,
RRP41L, RUS1, SAD2, SEC8, SHI, SIB1, SKIP5, SLO1, SPPL2, STR16, STY1, STY2, SUC2, TBL42, TEX1, TOM5, UBP17, UBP7, UKL3, UP6, VFB1, WIN1, XIF, XTH12, Y14,
ZPR3, ZYP1a

Targets with a motif in a conserved element (1002):
FLA10, AT1G31870, CFM2, AT2G02400, AT5G07152, UCP3, AT2G21690, CCS, AT1G12150, HAG1, AT3G01920, DYW1, AT3G01620, RBOHB, AT1G26160, AT2G45530, AT1G80620, AT1G20060, AT3G15920, AT3G61111, AT1G08410, NIT4, PMDH2, AT1G10320, RHB1A,
AT4G04790, PPa3, AT5G24170, XXT4, HVA22K, AT1G09870, AT3G12970, DEAR2, AT5G65220, AT2G42080, AT4G26225, AT4G02040, CEL5, HSF1, AT5G43245, AT3G49200, MOS7, EC1.5, NEF1, AT2G21720, SHS1, AT3G63400, ASHR2, AT1G16650, AT3G05250,
QUA1, AT1G13040, AT3G60910, PLA2-GAMMA, AT4G37380, AT4G25770, AT5G60590, SETH3, AT3G61810, AT1G64107, AT3G06180, PHOS32, AT3G02420, AT5G05450, AT5G57070, AT2G23390, PSAO, AT5G14680, AT2G02970, AT5G67630, AT3G44010, MIR161, AT5G24980, AT3G13277, STK,
GCH, AT1G02740, MYB11, AT5G18380, AT1G52510, Fes1C, AT1G70590, CLE40, AT2G33847, CGL1, RPS15AD, AT1G27880, FRS5, ET2, OCP3, ZPR4, AT3G03610, AT5G18525, RBP45A, AT3G61010, AT4G06599, PTAC6, PFK6, AT2G34970, PEP,
AT5G65207, AT5G16340, CAT5, ATS1, AT3G01060, AT3G45770, GATA17, SOX, AT4G32785, AT3G01085, NF-YC1, BET10, AT4G31530, AT3G58050, AT1G62333, PAB7, WOX11, AT5G62580, AT1G74450, AT3G49560, EMB2752, AT3G19274, AT1G58983, AT1G66510, AT4G26020,
MIRO1, AT3G46450, AT2G35490, CSP3, AT5G50460, YCF37, AT5G11460, ATMG01370, AT4G13500, AT1G33415, AT1G49140, AT5G14050, AT3G15280, OVA9, AT1G12244, NDL1, AT4G27870, AT1G10720, AT3G01202, AT1G51090, AT5G52960, CXIP1, AT2G17030, AT2G17850, AT5G14730,
AT4G27530, AT3G05746, AT5G43640, AGO3, AT3G29763, AT1G48640, HOS1, AT5G11280, LCV1, AT1G03810, AT5G05965, AT3G04350, AT4G30620, AT1G62181, AT1G51550, AT5G06865, LAX3, AT4G38140, ATDAD1, ATUBC2-1, EMB2219, AT3G15160, AT5G08780, AT2G01810, AT1G62790,
AT3G51710, MSH2, AT5G24880, AT5G57610, PRP39, EMB2769, BARD1, SEN1, AT3G58450, AT3G15357, AT5G50890, AT1G26660, AT5G47090, EDA9, PP2-A15, AT3G58140, AT1G01920, NBP35, AT2G39805, UPL1, AT1G20065, AT5G61412, HDG12, AT5G58410, AT3G09680,
NFXL2, AT4G29120, AT1G14345, ABCB12, AT5G40500, AT1G11740, MSR2, PHR1, AT3G01630, SWI3C, TPR16, CLPR1, ZIP6, HRD, MTM1, AT5G41650, AT1G33850, AT5G51140, AT3G18950, AT5G39535, emb2731, ATCG00930, PA200, SECE1, AT4G19150,
AT1G58684, AT5G43590, AT5G08770, PI4K GAMMA 7, ATMG01380, NAC019, AT1G29250, AT2G39020, AT1G25275, AT4G15810, RLP51, OCT3, MOP10, WRKY15, AT1G71350, AT1G06210, AT2G44040, WIP3, AT3G63480, GPAT6, TIM13, AT1G63980, RS2Z32, ERL2, WRKY25,
AT3G62920, EBS5, AT2G37362, GAUT3, CBL3, AT1G71850, AT1G61770, AT1G19490, AT2G28480, AT2G35850, AMT1;1, LCL1, NAC070, AT5G21378, SUVH3, AT1G70150, PDX1.1, CCC1, OPT4, ATSUV3, AT2G07763, MAKR1, ABCI20, TRM10, FRO3,
RANGAP1, AT5G61170, CYCP1;1, AT5G38212, AT5G58450, AT4G23520, MGP3, LWD2, VIP3, AT5G61490, AT3G09580, AT4G23820, AT1G76590, AIRP2, AT5G07135, ATCG01200, ATXR5, AT5G45020, TAS2, VAMP714, AT1G18940, AT4G08460, VRN5, AT1G65020, AT4G38552,
TOM7-2, UPS2, UMAMIT43-psi, AT3G14920, ALMT9, PS1, CRF1, HUB2, AT5G60963, RABC2A, AT3G21351, AT4G01400, AT2G44525, AT3G18310, AT2G41225, AT5G32450, HPY2, AT2G31981, AT1G25360, AT1G57850, AT3G54510, AT5G06580, FEI1, PDCB5, AT2G36430,
TOM22-V, LPPbeta, AT1G52750, AT1G30800, AT2G06960, AT1G10310, AT1G44960, AT1G79020, AT4G19010, AT5G63390, AT5G22320, MEF19, AT5G25440, AT3G62620, HB-8, ASN3, AT4G07950, AT1G36020, RIE1, AT1G73970, KAC2, ACD1-LIKE, AT2G27660, AT5G17410, AT1G17665,
AT2G42230, AT3G44190, AT3G29330, AT1G21327, VFB2, ELF4, AT1G14686, B160, CPK18, ABCB9, AT2G20920, PDE320, AT5G17360, AT3G62950, AT5G25560, AT1G05840, QQT1, ARP5, TOM2B, AT4G17085, ATRAD17, LSF1, FBH4, AT4G31520, AT3G51570,
AT3G19508, RIPK, AT3G01800, SYP121, AT4G35730, MRPL11, AT1G08400, AT5G53850, PSRP3/2, AT1G08390, EDA6, ACC1, ECR1, AT1G68872, AT5G51540, AT1G63110, RPS2, AT5G45700, AT3G61100, SIP2, ISPF, HCEF1, PERK6, AT3G52960, AT1G04778,
AT4G15030, AT5G24879, AT4G39235, OVA1, ALPHA-VPE, AT3G54250, GASA5, AT1G17330, ETR1, CSR1, ATMG00360, PAB6, PNM1, TET12, HB20, AT5G63070, AT3G10060, AT5G01175, AT3G61800, MLH1, AT5G25270, CAT9, SKIP2, CIL, MTO2,
AT1G59359, AT1G66900, NOXY2, AT2G40760, AT1G31460, ELP2, AT5G62840, AT1G68770, AT4G36580, MS5, ATK1, psbC, TIM23-1, PLP8, AT3G09500, AT1G13820, AT1G49170, KRP2, AT4G01865, AT5G19050, AT1G70600, AT5G17370, CMT2, AT5G10700, LPA1,
AT3G56210, AT1G33330, MLO13, AT3G09630, AT2G43140, AT5G48240, AT5G03870, AT5G58030, ABO6, AT3G26630, FIO1, AT2G33420, AT1G28280, TAF15b, AT5G18920, AT4G21065, TOC75-III, AT1G29952, PnsL2, NF-YA6, AT1G20580, AT1G04945, AT1G07119, PAR2, AT1G13610,
AT3G29310, AT1G16445, AT4G01270, XPO1B, MDAR1, AT5G06560, AT5G41640, SYN1, PLS, AT3G56120, AT4G39838, SEC15B, RPL27AB, AT5G24650, AT4G19985, AT3G14120, AT2G02160, AT1G71730, AN, AT2G39000, AT1G21320, AT5G07140, ALG3, AT1G62590, AT3G01790,
AT4G04360, MEF29, AT2G38680, AT5G62065, AT1G80750, WTF1, TSA1, AT3G50790, AT2G43800, AT1G24350, AT1G74929, AT1G12800, AT3G10470, CHR5, AT3G06320, AT2G15500, ASG3, MS3, AT4G21110, SOS5, AT5G51900, FZR3, PI-4KBETA1, AT5G07960, SK21,
AT5G25420, AT1G15530, LOH1, AT4G15820, AT3G09730, AT3G42660, AT4G00342, ILP1, MEE69, Pol{lambda}, AT2G44340, Tic20-IV, AT5G08500, AT3G13223, AT2G36854, AT1G54680, ATRER1C1, KDTA, ABCB3, TIM17-1, AT5G10130, AT2G33140, AT1G02150, AT2G42020, RAD54,
AT5G65170, HTB11, AT5G02870, AT2G41760, AT1G63850, AT3G63390, PME44, EMB2762, GCL2, AT1G61353, AT3G61790, AT5G10710, AT1G27520, AT2G37660, APS4, AT5G22280, GHS1, AT1G21770, LpxD2, AT1G12160, ALF4, BS14A, AT4G31810, AT5G08090, NADK3,
CCD7, AT4G36520, AT3G18535, EX2, AT4G17760, AT2G44420, ABCG37, AT1G74370, AGL79, AT1G01910, PERK14, CalS7, MORF6, AT1G33350, AT1G78990, CLUB, AT5G27390, AT4G39150, PDIL1-5, AT5G55670, AT1G48560, COS1, RAP2.9, AT2G21290, AT5G49110,
RBL2, AT1G01830, AT3G48490, MT2A, UTR1, AT3G03100, AT5G13760, AT5G07760, AT5G52010, DPMS1, FRS1, AT5G18540, GATA1, AT4G40050, AT4G16710, DIC3, AT5G07950, AT5G21020, BIO2, AT3G22980, AT1G20691, AT3G49930, FASS, AT1G77170, BRM,
AT1G12790, AT3G55160, AT2G47020, AKR2, AT3G01940, BEH4, AT2G25640, AGL30, AT1G31410, AT1G33360, EMB3142, AT5G67411, AT1G55000, AT4G39404, AT4G39986, AT3G53950, AT5G55220, AT2G47870, AT2G43930, AT5G55380, PBC2, AT1G60080, MYC3, NRPB2, ENA,
AT5G08540, AT3G44370, AT1G03940, HPL1, SRF6, FMO GS-OX5, AT1G35830, AT4G39870, GXM2, AT1G18420, AT5G40490, AT3G29305, UNE11, AT1G65230, AT4G01040, AT2G19630, AGP16, AT1G29030, AT1G02160, AT-IE, PEX19-2, AT1G19960, LYK4, AT2G01021, UBC9,
AT3G50130, AT3G47610, AT3G11640, AT1G56140, AT3G05350, AT4G29310, AT5G25080, AT4G25410, OGG1, AT3G11960, AT1G03150, PSKR2, AT5G01320, VAB1, AT4G23930, AT2G16760, AT5G59770, AT5G06670, AT2G47360, PDF1A, AT3G02390, AT5G47690, AT2G31725, AT3G58110, AT3G50880,
FLA20, MAML-4, AT1G06720, AT3G04732, AT5G46190, AT5G50230, RAB7B, AT5G19950, AT1G20480, PFK2, AT3G58180, AT3G17640, AT1G72530, AT-HF, AT5G16220, ADR1-L2, APX6, HSP60-2, p24beta2, GIP1, RPS14, Lhca6, AT5G18200, MSL6, ICME-LIKE2,
AT2G24360, RS31a, AT2G48080, AT4G38932, AT5G18180, AT5G19300, MYB5, FIP2, UCC2, APC7, AT1G72570, AT4G21310, ROS3, AT5G43140, WRKY27, AT5G27400, POP4, AT2G31902, AT5G02280, FtsHi1, AT4G26230, RPN12a, AT5G65495, AT3G08930, AT2G37240,
GSL8, AT1G72500, AT5G57460, AT1G06470, EMB3129, DGD1, XXT5, AGC2-1, P5CS1, AT3G15930, SCL21, AT5G08110, AT2G43370, NAC3, CPK16, AT1G73820, cpHsc70-2, AT1G68875, ATMG00940, AT2G04845, AT5G58530, AT5G25070, AT1G23280, SULA, AT1G74448,
HMGB2, AT1G69300, HB26, AT2G42240, AT4G14920, AT5G14850, VHP2;2, AT2G38330, SDH1-2, AT3G05300, MIR864, AT1G13030, AT2G31410, FAP1, PRHA, FLU, HIT3, CIPK18, ELF7, AGP9, AT3G53640, AT1G33290, PRP39-2, ACLA-3, IMPA-7,
AT5G01780, NHL22, AT1G63550, TAF4, LACS6, AT2G46900, AT2G28790, PP2-B1, AT1G23220, PUP16, AT1G49150, AT3G19360, TIL1, AT1G74060, PIMT2, AT5G26890, AT2G46160, AT1G27435, ARO1, AT3G49668, AT1G79060, AT4G33905, AT1G49650, AT1G78560, SUS2,
RS27A, PAO1, AT3G03150, AT5G67010, AT2G17970, AT3G45830, HB51, AT3G25910, RAPTOR1, AT1G15930, AT5G19570, ER-ANT1, AT3G04160, AT3G04780, AT5G51380, CNGC18, AT2G43180, AT3G62360, HDA14, AT3G58530, AT3G13740, AT1G50410, MIR848, AT2G26450, BGLU46,
emb1473, AT5G17660, CNGC6, AT4G12060, AT5G02830, AT1G29951, DDL, AT2G19410, PnsB1, AT1G74270, AT3G09720, AT4G39230, AT5G26960, AT5G56460, AT4G21720, AT3G51320, AT5G61865, AT1G52220, AT4G08580, AT3G48460, AT1G28160, Tic20-I, AT5G26100, AT1G71280, AT3G18410,
CPB, AT4G14190, PGY1, BIOF, AT1G56000, AT4G36808, SVR1, AT2G29820, AT2G20060, AT2G22530, AT1G70220, AT1G07615, AT1G71740, AT2G48100, EXO70B2, AT5G51150, MMH-1, AT1G21610, NIC2, EMB93, UBC28, MYB42, AT5G47330, AT3G45820, AT5G19900,
AT1G06200, AT5G44230, SK20, BAM7, AT5G22794, AT1G69000, AT3G51057, NAP57, AT5G05330, AMK2, PIA1, AT5G06043, AT3G46750, AT5G27410, LBD19, AT1G61850, AT5G14035, RTL1, PUB24, AT1G14060, AT5G36280, CHX4, AT2G17020, AT5G66860, EULS3,
OLEO1, AT5G65550, AT3G50030, AT1G12510, AT2G43235, AT5G42950, BPM4, ULT1, LHCB4.2, AT1G48550, AT5G61620, TRIP-1, MYB119, IRX9-L, CFIM-25, AT1G73885, AT1G12030, AT4G31430, AT3G01705, AT5G24450, AT2G20670, RABA1g, AT1G72120, DAR2, SAR1,
AT4G09580, APR2, AT4G39745, MGDC, AT5G44330, CRR3, PREP2, AT3G11590, AT4G18940, AT4G00305, AT2G20970, AT5G37930, AT3G52230, AT1G32530, AT2G31140, AT2G27505, AT1G54670, GBSS1, OMR1, MRH2, AT3G51325, OTP85, AT5G51110, AT1G33250, AT5G19960,
NF-YC11, AT1G22860, UGT72E3, E1 ALPHA, STV1, AT1G62680, LFR, AT5G08415, AT5G05670, HAM1, AT3G15200, AT2G23321, AT4G35655, AT3G15830, AT2G44500, AT5G28660, AT1G21350, AT2G21700, PAA1, AT5G19940, AT3G53650, AT1G10330, AT3G57210, AT4G25550, AT5G11850,
ORC3, AT5G16420

Regulon: RAP2.12 targets
Transcription factor gene: AT1G53910
Family: ERF
Product: uncharacterized protein
